(R)-pantothenate biosynthesis in Spirosoma fluviale

Class: Cofactor biosynthesis. Proteins placed by automatic annotation (unreviewed entries).

Sub-pathway: (R)-pantoate from 3-methyl-2-oxobutanoate
Step 1 of 2: 3-methyl-2-oxobutanoate hydroxymethyltransferase (EC 2.1.2.11). Genes: panB (SAMN06269250_3726, A0A286G8Y7)
  (6R)-5,10-methylene-5,6,7,8-tetrahydrofolate + 3-methyl-2-oxobutanoate + H2O = 2-dehydropantoate + (6S)-5,6,7,8-tetrahydrofolate [RHEA:11824]

Sub-pathway: beta-alanine from L-aspartate
Step 1 of 1: aspartate 1-decarboxylase (EC 4.1.1.11). Genes: panD (SAMN06269250_4552, A0A286GDK2)
  L-aspartate + H(+) = beta-alanine + CO2 [RHEA:19497]

Sub-pathway: (R)-pantothenate from (R)-pantoate and beta-alanine
Step 1 of 1: pantoate--beta-alanine ligase (AMP-forming) (EC 6.3.2.1). Genes: panC (SAMN06269250_3677, A0A286G8L5)
  (R)-pantoate + beta-alanine + ATP = (R)-pantothenate + AMP + diphosphate + H(+) [RHEA:10912]
